Vesicle trafficking > endocytic trafficking > ESCRT-mediated sorting > ESCRT-regulatory factor (ISTL)
Ceratophyllum demersum, MapMan bin assignment (PLAZA 5.0)

Identifier: 22.4.1.5
Parent bin: Vesicle trafficking > endocytic trafficking > ESCRT-mediated sorting

Genes assigned to this bin (23):
- CDE01G0282
- CDE01G0458
- CDE02G0730
- CDE02G4033
- CDE02G4704
- CDE04G2336
- CDE04G2808
- CDE04G3360
- CDE05G0126
- CDE05G0658
- CDE05G1021
- CDE05G1293
- CDE05G1420
- CDE05G2631
- CDE05G2670
- CDE05G2719
- CDE06G1442
- CDE06G2574
- CDE07G0079
- CDE08G0635
- CDE08G1455
- CDE11G0852
- CDE12G0079
